Organism: Dioscorea rotundata
Source: DrotundataCyc enzyme list, placed on PMN pathways by enzyme name (computationally predicted pathway/genome database)

Reactions in order:
1. feruloyl-CoA + 16-hydroxypalmitate => coenzyme A + 16-feruloyloxypalmitate (EC 2.3.1.188)
   enzyme: omega-hydroxypalmitate O-feruloyl transferase, encoded by DRNTG_31840, DRNTG_12611, DRNTG_15965, DRNTG_15966, DRNTG_17732, DRNTG_17733, DRNTG_20501, DRNTG_25447, DRNTG_27644

Genes (9): DRNTG_31840, DRNTG_12611, DRNTG_15965, DRNTG_15966, DRNTG_17732, DRNTG_17733, DRNTG_20501, DRNTG_25447, DRNTG_27644

The pathway described above is: esterified suberin biosynthesis

Identifier: PWY-7120
Pathway class: Metabolic Clusters; Plant Cell Structures
Linked pathways: 16-hydroxypalmitate -> suberin monomers biosynthesis
Evidence in the reference record: experimental
References: PMID 19759341, 19846769, 17259262

Summary (from the reference record of this pathway):
Suberin is a polymeric plant cell wall constituent mainly found in the epidermal tissues of underground plant parts. Suberin consists of two domains, a polyaromatic and a polyaliphatic domain. The polyaromatics are predominately located within the primary cell wall, and the polyaliphatics are located between the primary cell wall and the plasmalemma. The two domains are supposed to be cross-linked. Esterification of the different aliphatic monomers to the aromatic components and glycerol may be an important means of achieving the cross-linking that is required to form a protective hydrophobic polymeric matrix [PMID 19846769].
